Organism: Atta cephalotes. Proteins placed by automatic annotation (unreviewed entries).

Other members. Genes: 105622746 (A0A158NPU1), 105626694 (A0A158P0S2)

Pathway: GDP-L-fucose biosynthesis via de novo pathway (nucleotide-sugar biosynthesis) in Atta cephalotes.
